Gut microbiome atlas model msp_1092: Propanoate metabolism
Organism: unclassified Sutterellaceae (metagenomic species pangenome msp_1092)
5 reactions.
The model file names no subsystems; reactions are grouped by the subsystem or pathway that their identifiers have in BiGG, VMH, KEGG or MetaCyc, so a group may be only a fragment of its pathway.

reaction | equation | compartment | EC | gene rule | PMID
rxn00741: 2-Hydroxybutyrate:NAD+ oxidoreductase | NADH + H+ + 2-Oxobutyrate -> NAD + 2-Hydroxybutyrate | cytosol | 1.1.1.27 | - | -
rxn00990: Acetoacetyl-CoA:acetate CoA-transferase | Acetate + Acetoacetyl-CoA <-> Acetyl-CoA + Acetoacetate | cytosol | 2.8.3.8 | - | -
rxn03060: 2-Hydroxybutane-1,2,3-tricarboxylate hydro-lyase | 2-Methylcitrate <-> H2O + cis-2-Methylaconitate | cytosol | 4.2.1.79 | - | -
rxn14178: 2-oxobutanoate:ferredoxin 2-oxidoreductase (CoA-propanoylating) | CoA + 2-Oxobutyrate + 2 Oxidizedferredoxin <-> CO2 + 2 H+ + Propionyl-CoA + 2 Reducedferredoxin | cytosol | 1.2.7.1, 1.2.7.2 | - | -
rxn00670: acetyl-CoA:phosphate acetyltransferase | Phosphate + H+ + Propionyl-CoA <-> CoA + Propionyl phosphate | cytosol | 2.3.1.8 | - | -